# Arginine biosynthesis - Microbacterium plantarum
KEGG pathway mpln00220
Organism: Microbacterium plantarum (Prokaryotes > Bacteria > Actinomycetota > Microbacterium)
Derived from the reference map by orthology, which does not show that the pathway is active here.
Class: Metabolism > Amino acid metabolism

[Ornithine biosynthesis, glutamate => ornithine (module M00028, complete in this genome)]
Step 1: L-Glutamate => N-Acetyl-L-glutamate. Acetyl-CoA + L-Glutamate <=> CoA + N-Acetyl-L-glutamate (R00259, EC 2.3.1.1). Catalysed by amino-acid N-acetyltransferase: VC184_15275; glutamate N-acetyltransferase / amino-acid N-acetyltransferase: argJ (VC184_04995).
Step 2: N-Acetyl-L-glutamate => N-Acetyl-L-glutamate 5-phosphate. ATP + N-Acetyl-L-glutamate <=> ADP + N-Acetyl-L-glutamate 5-phosphate (R02649, EC 2.7.2.8). Catalysed by acetylglutamate kinase: argB (VC184_05000).
Step 3: N-Acetyl-L-glutamate 5-phosphate => N-Acetyl-L-glutamate 5-semialdehyde. N-Acetyl-L-glutamate 5-semialdehyde + Orthophosphate + NADP+ <=> N-Acetyl-L-glutamate 5-phosphate + NADPH + H+ (R03443, EC 1.2.1.38). Catalysed by N-acetyl-gamma-glutamyl-phosphate reductase: argC (VC184_04990).
Step 4: N-Acetyl-L-glutamate 5-semialdehyde => N-Acetylornithine. N-Acetylornithine + 2-Oxoglutarate <=> N-Acetyl-L-glutamate 5-semialdehyde + L-Glutamate (R02283, EC 2.6.1.11). Catalysed by acetylornithine/N-succinyldiaminopimelate aminotransferase: VC184_05005.
Step 5: N-Acetylornithine <=> L-Ornithine. N-Acetylornithine + L-Glutamate <=> L-Ornithine + N-Acetyl-L-glutamate (R02282, EC 2.3.1.35). Catalysed by glutamate N-acetyltransferase / amino-acid N-acetyltransferase: argJ.

[Arginine biosynthesis, ornithine => arginine (module M00844, complete in this genome)]
Step 1: Carbamoyl phosphate + L-Ornithine => L-Citrulline. Carbamoyl phosphate + L-Ornithine <=> Orthophosphate + L-Citrulline (R01398, EC 2.1.3.3). Catalysed by ornithine carbamoyltransferase: argF (VC184_05010).
Step 2: L-Citrulline + L-Aspartate => N-(L-Arginino)succinate. ATP + L-Citrulline + L-Aspartate <=> AMP + Diphosphate + N-(L-Arginino)succinate (R01954, EC 6.3.4.5). Catalysed by argininosuccinate synthase: argG (VC184_00470).
Step 3: N-(L-Arginino)succinate => L-Arginine + Fumarate. N-(L-Arginino)succinate <=> Fumarate + L-Arginine (R01086, EC 4.3.2.1). Catalysed by argininosuccinate lyase: argH (VC184_05020).

[Ornithine-ammonia cycle (module M00978, partly present)]
Step 1: Ammonia => L-Glutamine. ATP + L-Glutamate + Ammonia <=> ADP + Orthophosphate + L-Glutamine (R00253, EC 6.3.1.2). Catalysed by glutamine synthetase: glnA (VC184_05975), glnA (VC184_06010).
Step 2: L-Glutamine => Carbamoyl phosphate. 2 ATP + L-Glutamine + HCO3- + H2O <=> 2 ADP + Orthophosphate + L-Glutamate + Carbamoyl phosphate (R00575, EC 6.3.5.5). Catalysed by carbamoyl-phosphate synthase large subunit: carB (VC184_08105); carbamoyl-phosphate synthase small subunit: carA (VC184_08110).
Step 3: Carbamoyl phosphate => L-Citrulline. Reaction R01398 (argF), as in step 1 of module M00844.
Step 4: L-Citrulline => N-(L-Arginino)succinate. Reaction R01954 (argG), as in step 2 of module M00844.
Step 5: N-(L-Arginino)succinate => L-Arginine. Reaction R01086 (argH), as in step 3 of module M00844.
Step 6: L-Arginine => CO2 + Ammonia. Reaction R13308. No gene is listed for this step.

[Further reactions]
* L-Arginine => L-Ornithine + Urea. L-Arginine + H2O <=> L-Ornithine + Urea (R00551, EC 3.5.3.1). Catalysed by arginase: VC184_11700.
* L-Glutamate <=> Ammonia. L-Glutamate + NADP+ + H2O <=> 2-Oxoglutarate + Ammonia + NADPH + H+ (R00248, EC 1.4.1.4). Catalysed by glutamate dehydrogenase (NADP+): gdhA (VC184_08710).
* L-Glutamine => Ammonia. L-Glutamine + H2O <=> L-Glutamate + Ammonia (R00256, EC 3.5.1.2, 6.3.5.5). Catalysed by glutaminase: glsA (VC184_05880); carbamoyl-phosphate synthase large subunit: carB; carbamoyl-phosphate synthase small subunit: carA; phosphoribosylformylglycinamidine synthase subunit PurQ / glutaminase: purQ (VC184_00840).
* 2-Oxoglutarate => L-Glutamate. L-Alanine + 2-Oxoglutarate <=> Pyruvate + L-Glutamate (R00258, EC 2.6.1.2). Catalysed by alanine-synthesizing transaminase: VC184_11920.
* 2-Oxoglutarate => L-Glutamate. L-Aspartate + 2-Oxoglutarate <=> Oxaloacetate + L-Glutamate (R00355, EC 2.6.1.1). Catalysed by aspartate aminotransferase: VC184_03820.

[Compounds on the reference map, across all species]
CO2; Ammonia; L-Glutamate; 2-Oxoglutarate; L-Aspartate; L-Arginine; L-Glutamine; L-Ornithine; Urea; Fumarate; Carbamoyl phosphate; HCO3-; L-Citrulline; N-Acetylornithine; N-Acetyl-L-glutamate; Urea-1-carboxylate; N-Acetyl-L-glutamate 5-semialdehyde; N-(L-Arginino)succinate; N-Acetyl-L-glutamate 5-phosphate; N-Acetyl-L-citrulline; LysW-L-glutamate; LysW-L-glutamyl 5-phosphate; LysW-L-glutamate 5-semialdehyde; LysW-L-ornithine

[Modules complete in this genome]
* Ornithine biosynthesis, glutamate => ornithine (M00028)
* Arginine biosynthesis, ornithine => arginine (M00844)

[Related pathways]
* Citrate cycle (TCA cycle); Pyrimidine metabolism; Alanine, aspartate and glutamate metabolism; Arginine and proline metabolism; D-Amino acid metabolism; Nitrogen metabolism
